Erythritol degradation in Sphingomonas dokdonensis

Class: Carbohydrate metabolism. Proteins placed by automatic annotation (unreviewed entries).

Member: L-erythrulose-1-phosphate isomerase (EC 5.3.1.33). Genes: tpiA (SPDO_16680, A0A245ZPJ7)
  L-erythrulose 1-phosphate = D-erythrulose 4-phosphate [RHEA:49588]
